GMP biosynthesis in Alcanivorax hongdengensis A-11-3

Class: Purine metabolism. Proteins placed by automatic annotation (unreviewed entries).

Sub-pathway: GMP from XMP (L-Gln route)
Step 1 of 1: GMP synthase (glutamine-hydrolyzing) (EC 6.3.5.2). Genes: guaA (A11A3_02317, L0WF52)
  XMP + L-glutamine + ATP + H2O = GMP + L-glutamate + AMP + diphosphate + 2 H(+) [RHEA:11680]
